Thiamine diphosphate biosynthesis in Paenibacillus borealis

Class: Cofactor biosynthesis. Proteins placed by automatic annotation (unreviewed entries).

Sub-pathway: 4-methyl-5-(2-phosphoethyl)-thiazole from 5-(2-hydroxyethyl)-4-methylthiazole
Step 1 of 1: hydroxyethylthiazole kinase (EC 2.7.1.50). Genes: thiM (PBOR_16180, A0A089LGN1)
  5-(2-hydroxyethyl)-4-methylthiazole + ATP = 4-methyl-5-(2-phosphooxyethyl)-thiazole + ADP + H(+) [RHEA:24212]

Sub-pathway: thiamine phosphate from 4-amino-2-methyl-5-diphosphomethylpyrimidine and 4-methyl-5-(2-phosphoethyl)-thiazole
Step 1 of 1: thiamine phosphate synthase (EC 2.5.1.3). Genes: thiE (PBOR_11700, A0A089L7R3), thiE (PBOR_16170, A0A089L9Y7)
  2-(2-carboxy-4-methylthiazol-5-yl)ethyl phosphate + 4-amino-2-methyl-5-(diphosphooxymethyl)pyrimidine + 2 H(+) = thiamine phosphate + CO2 + diphosphate [RHEA:47848]
  4-methyl-5-(2-phosphooxyethyl)-thiazole + 4-amino-2-methyl-5-(diphosphooxymethyl)pyrimidine + H(+) = thiamine phosphate + diphosphate [RHEA:22328]
  2-[(2R,5Z)-2-carboxy-4-methylthiazol-5(2H)-ylidene]ethyl phosphate + 4-amino-2-methyl-5-(diphosphooxymethyl)pyrimidine + 2 H(+) = thiamine phosphate + CO2 + diphosphate [RHEA:47844]

Not placed at a step:
Member: tRNA uracil 4-sulfurtransferase (EC 2.8.1.4). Genes: thiI (PBOR_27355, A0A089LM45)
  [ThiI sulfur-carrier protein]-S-sulfanyl-L-cysteine + a uridine in tRNA + 2 reduced [2Fe-2S]-[ferredoxin] + ATP + H(+) = [ThiI sulfur-carrier protein]-L-cysteine + a 4-thiouridine in tRNA + 2 oxidized [2Fe-2S]-[ferredoxin] + AMP + diphosphate [RHEA:24176]
  [ThiS sulfur-carrier protein]-C-terminal Gly-Gly-AMP + S-sulfanyl-L-cysteinyl-[cysteine desulfurase] + AH2 = [ThiS sulfur-carrier protein]-C-terminal-Gly-aminoethanethioate + L-cysteinyl-[cysteine desulfurase] + A + AMP + 2 H(+) [RHEA:43340]
Member: thiazole synthase (EC 2.8.1.10). Genes: thiG (PBOR_11710, A0A089LEF3)
  [ThiS sulfur-carrier protein]-C-terminal-Gly-aminoethanethioate + 2-iminoacetate + 1-deoxy-D-xylulose 5-phosphate = [ThiS sulfur-carrier protein]-C-terminal Gly-Gly + 2-[(2R,5Z)-2-carboxy-4-methylthiazol-5(2H)-ylidene]ethyl phosphate + 2 H2O + H(+) [RHEA:26297]
